Pathway: Peptidoglycan biosynthesis - Ruminiclostridium herbifermentans
KEGG pathway rher00550
Organism: Ruminiclostridium herbifermentans (Prokaryotes > Bacteria > Clostridia > Ruminiclostridium)
Genes are placed on KEGG's reference pathway by orthology. The organism may not use every step.
Class: Metabolism > Glycan biosynthesis and metabolism

[Reactions]
UDP-N-acetyl-alpha-D-glucosamine => UDP-N-acetyl-3-(1-carboxyvinyl)-D-glucosamine. Phosphoenolpyruvate + UDP-N-acetyl-alpha-D-glucosamine <=> UDP-N-acetyl-3-(1-carboxyvinyl)-D-glucosamine + Orthophosphate (R00660, EC 2.5.1.7). Catalysed by UDP-N-acetylglucosamine 1-carboxyvinyltransferase: murA (EHE19_008180), murA (EHE19_017615), EHE19_018445.
UDP-N-acetyl-3-(1-carboxyvinyl)-D-glucosamine => UDP-N-acetylmuramate. UDP-N-acetylmuramate + NAD+ <=> UDP-N-acetyl-3-(1-carboxyvinyl)-D-glucosamine + NADH + H+ (R03191, EC 1.3.1.98). Catalysed by UDP-N-acetylmuramate dehydrogenase: murB (EHE19_005195).
UDP-N-acetylmuramate => UDP-N-acetylmuramoyl-L-alanine. ATP + UDP-N-acetylmuramate + L-Alanine <=> ADP + Orthophosphate + UDP-N-acetylmuramoyl-L-alanine (R03193, EC 6.3.2.8). Catalysed by UDP-N-acetylmuramate--alanine ligase: EHE19_002525.
UDP-N-acetylmuramoyl-L-alanine => UDP-N-acetylmuramoyl-L-alanyl-D-glutamate. ATP + UDP-N-acetylmuramoyl-L-alanine + D-Glutamate <=> ADP + Orthophosphate + UDP-N-acetylmuramoyl-L-alanyl-D-glutamate (R02783, EC 6.3.2.9). Catalysed by UDP-N-acetylmuramoylalanine--D-glutamate ligase: EHE19_010200.
UDP-N-acetylmuramoyl-L-alanyl-gamma-D-glutamyl-L-lysine + D-Alanyl-D-alanine => UDPMurNAc(oyl-L-Ala-D-gamma-Glu-L-Lys-D-Ala-D-Ala). ATP + UDP-N-acetylmuramoyl-L-alanyl-gamma-D-glutamyl-L-lysine + D-Alanyl-D-alanine <=> ADP + Orthophosphate + UDPMurNAc(oyl-L-Ala-D-gamma-Glu-L-Lys-D-Ala-D-Ala) (R04573, EC 6.3.2.10). Catalysed by UDP-N-acetylmuramoyl-tripeptide--D-alanyl-D-alanine ligase: EHE19_012405.
UDPMurNAc(oyl-L-Ala-D-gamma-Glu-L-Lys-D-Ala-D-Ala) + di-trans,poly-cis-Undecaprenyl phosphate => MurAc(oyl-L-Ala-D-gamma-Glu-L-Lys-D-Ala-D-Ala)-diphospho-undecaprenol. UDPMurNAc(oyl-L-Ala-D-gamma-Glu-L-Lys-D-Ala-D-Ala) + di-trans,poly-cis-Undecaprenyl phosphate <=> UMP + MurAc(oyl-L-Ala-D-gamma-Glu-L-Lys-D-Ala-D-Ala)-diphospho-undecaprenol (R05629, EC 2.7.8.13). Catalysed by phospho-N-acetylmuramoyl-pentapeptide-transferase: EHE19_012400.
MurAc(oyl-L-Ala-D-gamma-Glu-L-Lys-D-Ala-D-Ala)-diphospho-undecaprenol => Undecaprenyl-diphospho-N-acetylmuramoyl-(N-acetylglucosamine)-L-alanyl-gamma-D-glutamyl-L-lysyl-D-alanyl-D-alanine. MurAc(oyl-L-Ala-D-gamma-Glu-L-Lys-D-Ala-D-Ala)-diphospho-undecaprenol + UDP-N-acetyl-alpha-D-glucosamine <=> Undecaprenyl-diphospho-N-acetylmuramoyl-(N-acetylglucosamine)-L-alanyl-gamma-D-glutamyl-L-lysyl-D-alanyl-D-alanine + UDP (R05662, EC 2.4.1.227). Catalysed by UDP-N-acetylglucosamine--N-acetylmuramyl-(pentapeptide) pyrophosphoryl-undecaprenol N-acetylglucosamine transferase: murG (EHE19_012390).
Undecaprenyl-diphospho-N-acetylmuramoyl-(N-acetylglucosamine)-L-alanyl-gamma-D-glutamyl-L-lysyl-D-alanyl-D-alanine => Undecaprenyl-diphospho-N-acetylmuramoyl-(N-acetylglucosamine)-L-alanyl-D-isoglutaminyl-L-lysyl-D-alanyl-D-alanine. ATP + Undecaprenyl-diphospho-N-acetylmuramoyl-(N-acetylglucosamine)-L-alanyl-gamma-D-glutamyl-L-lysyl-D-alanyl-D-alanine + Ammonia <=> ADP + Orthophosphate + Undecaprenyl-diphospho-N-acetylmuramoyl-(N-acetylglucosamine)-L-alanyl-D-isoglutaminyl-L-lysyl-D-alanyl-D-alanine (R05030, EC 6.3.5.13). Catalysed by lipid II isoglutaminyl synthase (glutamine-hydrolysing): EHE19_008170; lipid II isoglutaminyl synthase (glutamine-hydrolysing): EHE19_008175.
UDP-N-acetylmuramoyl-L-alanyl-D-glutamate => UDP-N-acetylmuramoyl-L-alanyl-gamma-D-glutamyl-meso-2,6-diaminopimelate. ATP + UDP-N-acetylmuramoyl-L-alanyl-D-glutamate + meso-2,6-Diaminoheptanedioate <=> ADP + Orthophosphate + UDP-N-acetylmuramoyl-L-alanyl-gamma-D-glutamyl-meso-2,6-diaminopimelate (R02788, EC 6.3.2.13). Catalysed by UDP-N-acetylmuramoyl-L-alanyl-D-glutamate--2,6-diaminopimelate ligase: EHE19_012410.
UDP-N-acetylmuramoyl-L-alanyl-gamma-D-glutamyl-meso-2,6-diaminopimelate + D-Alanyl-D-alanine => UDP-N-acetylmuramoyl-L-alanyl-D-glutamyl-6-carboxy-L-lysyl-D-alanyl-D-alanine. ATP + UDP-N-acetylmuramoyl-L-alanyl-gamma-D-glutamyl-meso-2,6-diaminopimelate + D-Alanyl-D-alanine <=> ADP + Orthophosphate + UDP-N-acetylmuramoyl-L-alanyl-D-glutamyl-6-carboxy-L-lysyl-D-alanyl-D-alanine (R04617, EC 6.3.2.10). Catalysed by UDP-N-acetylmuramoyl-tripeptide--D-alanyl-D-alanine ligase: EHE19_012405.
UDP-N-acetylmuramoyl-L-alanyl-D-glutamyl-6-carboxy-L-lysyl-D-alanyl-D-alanine + di-trans,poly-cis-Undecaprenyl phosphate => Undecaprenyl-diphospho-N-acetylmuramoyl-L-alanyl-D-glutamyl-meso-2,6-diaminopimeloyl-D-alanyl-D-alanine. UDP-N-acetylmuramoyl-L-alanyl-D-glutamyl-6-carboxy-L-lysyl-D-alanyl-D-alanine + di-trans,poly-cis-Undecaprenyl phosphate <=> UMP + Undecaprenyl-diphospho-N-acetylmuramoyl-L-alanyl-D-glutamyl-meso-2,6-diaminopimeloyl-D-alanyl-D-alanine (R05630, EC 2.7.8.13). Catalysed by phospho-N-acetylmuramoyl-pentapeptide-transferase: EHE19_012400.
Undecaprenyl-diphospho-N-acetylmuramoyl-L-alanyl-D-glutamyl-meso-2,6-diaminopimeloyl-D-alanyl-D-alanine => Undecaprenyl-diphospho-N-acetylmuramoyl-(N-acetylglucosamine)-L-alanyl-D-glutamyl-meso-2,6-diaminopimeloyl-D-alanyl-D-alanine. Undecaprenyl-diphospho-N-acetylmuramoyl-L-alanyl-D-glutamyl-meso-2,6-diaminopimeloyl-D-alanyl-D-alanine + UDP-N-acetyl-alpha-D-glucosamine <=> Undecaprenyl-diphospho-N-acetylmuramoyl-(N-acetylglucosamine)-L-alanyl-D-glutamyl-meso-2,6-diaminopimeloyl-D-alanyl-D-alanine + UDP (R05032, EC 2.4.1.227). Catalysed by UDP-N-acetylglucosamine--N-acetylmuramyl-(pentapeptide) pyrophosphoryl-undecaprenol N-acetylglucosamine transferase: murG.
UDP-N-acetyl-3-(1-carboxyvinyl)-D-glucosamine => UDP-N-acetylmuramate. UDP-N-acetylmuramate + NADP+ <=> UDP-N-acetyl-3-(1-carboxyvinyl)-D-glucosamine + NADPH + H+ (R03192, EC 1.3.1.98). Catalysed by UDP-N-acetylmuramate dehydrogenase: murB.
D-Alanine <=> D-Alanyl-D-alanine. ATP + 2 D-Alanine <=> ADP + Orthophosphate + D-Alanyl-D-alanine (R01150, EC 6.3.2.4). Catalysed by D-alanine-D-alanine ligase: EHE19_017600.
trans,trans-Farnesyl diphosphate => di-trans,poly-cis-Undecaprenyl diphosphate. trans,trans-Farnesyl diphosphate + 8 Isopentenyl diphosphate <=> di-trans,poly-cis-Undecaprenyl diphosphate + 8 Diphosphate (R06447, EC 2.5.1.31). Catalysed by undecaprenyl diphosphate synthase: EHE19_012565.
di-trans,poly-cis-Undecaprenyl diphosphate => di-trans,poly-cis-Undecaprenyl phosphate. di-trans,poly-cis-Undecaprenyl diphosphate + H2O <=> di-trans,poly-cis-Undecaprenyl phosphate + Orthophosphate (R05627, EC 3.6.1.27). Catalysed by undecaprenyl-diphosphatase: EHE19_013930.

[Other genes on the map]
EHE19_017205: PBP1A family penicillin-binding protein [K05366; EC 2.4.99.28, 3.4.16.4]
EHE19_004540: FtsW/RodA/SpoVE family cell cycle protein [K03588; EC 2.4.99.28]
ftsW (EHE19_012395): putative lipid II flippase FtsW [K03588; EC 2.4.99.28]
rodA (EHE19_012435): rod shape-determining protein RodA [K05837; EC 2.4.99.28]
EHE19_006170: penicillin-binding protein 2 [K05515; EC 3.4.16.4]
EHE19_013080: peptidoglycan glycosyltransferase [K05515; EC 3.4.16.4]
EHE19_012415: PASTA domain-containing protein [K08384]
EHE19_004545: penicillin-binding protein 2 [K05364]
EHE19_010310: D-alanyl-D-alanine carboxypeptidase [K07258; EC 3.4.16.4]
EHE19_012175: D-alanyl-D-alanine carboxypeptidase [K07258; EC 3.4.16.4]
EHE19_012365: D-alanyl-D-alanine carboxypeptidase [K07258; EC 3.4.16.4]
EHE19_013290: D-alanyl-D-alanine carboxypeptidase [K07258; EC 3.4.16.4]
